Isopentenyl diphosphate biosynthesis via mevalonate pathway in Cerasibacillus terrae

Class: Isoprenoid biosynthesis. Proteins placed by automatic annotation (unreviewed entries).

Other members. Genes: mvk (FHP05_10645, A0A5C8NRX1), FHP05_10655 (A0A5C8NSZ4)
